One subsystem of EMBL GEMs Massilia timonae NEU, a genome-scale metabolic model of Massilia timonae NEU: 9 reactions and 7 genes.
The model file names no subsystems; reactions are grouped by the subsystem or pathway that their identifiers have in BiGG, VMH, KEGG or MetaCyc, so a group may be only a fragment of its pathway.

1. Agmatine deaminase, EC 3.5.3.12
   Agmatine + H2O → H+ + Ammonium + N-Carbamoylputrescine  (cytosol)

2. N-carbamoylputrescine amidohydrolase
   2 H+ + 2 H2O + N-Carbamoylputrescine → Bicarbonate + Ammonium + Putrescine  (cytosol)
   Genes: WP_071360394.1

3. Cyanate aminohydrolase, EC 4.2.1.104
   Cyanate + 3 H+ + Bicarbonate → 2 CO2 + Ammonium  (cytosol)
   Genes: WP_071361766.1

4. Allantoinase, EC 3.5.2.5
   Allantoin + H2O → Allantoate + H+  (cytosol)
   Genes: WP_071360271.1 or WP_071362770.1

5. GLYCL 2, EC 2.1.2.10
   CO2 + 5,10-Methylenetetrahydrofolate + Nicotinamide adenine dinucleotide - reduced + Ammonium → Glycine + Nicotinamide adenine dinucleotide + 5,6,7,8-Tetrahydrofolate  (cytosol)
   Genes: WP_071362451.1

6. Nitric oxide dioxygenase, EC 1.14.12.17
   Nicotinamide adenine dinucleotide - reduced + 2 Nitric oxide + 2 O2 → H+ + Nicotinamide adenine dinucleotide + 2 Nitrate  (cytosol)
   Genes: WP_071361166.1

7. Ferredoxin-nitrate reductase, EC 1.7.7.2
   2 H+ + Nitrate + 2 Reduced ferredoxin → H2O + Nitrite + 2 Oxidized ferredoxin  (cytosol)
   Genes: WP_071360215.1

8. Nitric oxide dioxygenase, EC 1.14.12.17
   Nicotinamide adenine dinucleotide phosphate - reduced + 2 Nitric oxide + 2 O2 → H+ + Nicotinamide adenine dinucleotide phosphate + 2 Nitrate  (cytosol)
   Genes: WP_071361166.1

9. Ureidoglycolate hydrolase, EC 3.5.3.19
   2 H+ + H2O + (-)-Ureidoglycolate → CO2 + Glyoxylate + 2 Ammonium  (cytosol)

Genes: WP_071360271.1, WP_071362770.1, WP_071360394.1, WP_071361766.1, WP_071362451.1, WP_071360215.1, WP_071361166.1

Subsystem: Nitrogen metabolism